Heparin biosynthesis in Promerops cafer

Class: Glycan metabolism. Proteins placed by automatic annotation (unreviewed entries).

Member: heparosan-N-sulfate-glucuronate 5-epimerase (EC 5.1.3.17). Genes: Glce (PROCAF_R10346, A0A7K6Y047)
  [heparosan-N-sulfate](n) = [heparan-N-sulfate](n) [RHEA:20197]
Member: [heparan sulfate]-glucosamine N-sulfotransferase (EC 2.8.2.8). Genes: Ndst1 (PROCAF_R06023, A0A7K6Y1D7)
  alpha-D-glucosaminyl-[heparan sulfate](n) + 3'-phosphoadenylyl sulfate = N-sulfo-alpha-D-glucosaminyl-[heparan sulfate](n) + adenosine 3',5'-bisphosphate + 2 H(+) [RHEA:21980]
Other members. Genes: Ndst3 (PROCAF_R09834, A0A7K6XC02), Ndst4 (PROCAF_R05483, A0A7K6XMH2), Ndst2 (PROCAF_R13553, A0A7K6XSJ8)
